1,4-dihydroxy-2-naphthoate biosynthesis in Agromyces intestinalis

Class: Quinol/quinone metabolism. Proteins placed by automatic annotation (unreviewed entries).

Sub-pathway: 1,4-dihydroxy-2-naphthoate from chorismate
Step 2 of 7: 2-succinyl-5-enolpyruvyl-6-hydroxy-3-cyclohexene-1-carboxylic-acid synthase (EC 2.2.1.9). Genes: menD (FLP10_06625, A0A5C1YF94)
  isochorismate + 2-oxoglutarate + H(+) = 5-enolpyruvoyl-6-hydroxy-2-succinyl-cyclohex-3-ene-1-carboxylate + CO2 [RHEA:25593]
Step 4 of 7: o-succinylbenzoate synthase (EC 4.2.1.113). Genes: menC (FLP10_06660, A0A5C1YDJ2)
  (1R,6R)-6-hydroxy-2-succinyl-cyclohexa-2,4-diene-1-carboxylate = 2-succinylbenzoate + H2O [RHEA:10196]
Step 6 of 7: 1,4-dihydroxy-2-naphthoyl-CoA synthase (EC 4.1.3.36). Genes: menB (FLP10_06650, A0A5C1YDK7)
  2-succinylbenzoyl-CoA + H(+) = 1,4-dihydroxy-2-naphthoyl-CoA + H2O [RHEA:26562]

Not placed at a step:
Other members. Genes: menC (FLP10_05225, A0A5C1YGK8)
